One subsystem of EMBL GEMs Porphyrobacter donghaensis DSM 16220, a genome-scale metabolic model of Porphyrobacter donghaensis DSM 16220: 5 reactions and 4 genes.
The model file names no subsystems; reactions are grouped by the subsystem or pathway that their identifiers have in BiGG, VMH, KEGG or MetaCyc, so a group may be only a fragment of its pathway.

1. Acetyl CoA C acyltransferase  decanoyl CoA, EC 2.3.1.16
   Acetyl-CoA + Decanoyl CoA <-> 3-Oxododecanoyl-CoA + CoA  (cytosol)
   Genes: WP_086607888.1

2. Acetyl CoA C acyltransferase  dodecanoyl CoA
   Acetyl-CoA + Dodecanoyl CoA n C120CoA <-> 3-Oxotetradecanoyl-CoA + CoA  (cytosol)
   Genes: WP_086607888.1

3. Acyl CoA dehydrogenase  2 methylbutnoyl CoA, EC 1.3.99.2
   O2 + 2 2-Methylbutanoyl-CoA -> 2 H2O + 2 Trans-2-Methylbut-2-enoyl-CoA  (cytosol)
   Genes: WP_086606749.1

4. Acyl CoA dehydrogenase  decanoyl CoA, EC 1.1.1, 1.3.99.3
   NAD+ + Decanoyl CoA <-> Trans-Dec-2-enoyl-CoA + H+ + NADH  (cytosol)
   Genes: WP_086606530.1 or WP_086608791.1

5. Acyl CoA dehydrogenase  dodecanoyl CoA
   NAD+ + Dodecanoyl CoA n C120CoA <-> H+ + NADH + Trans Dodec 2 enoyl CoA  (cytosol)
   Genes: WP_086606530.1 or WP_086608791.1

Genes: WP_086607888.1, WP_086606749.1, WP_086606530.1, WP_086608791.1

Subsystem: Lipids